L-valine degradation in Mesitornis unicolor

Class: Amino-acid degradation. Proteins placed by automatic annotation (unreviewed entries).

Member: 3-hydroxyisobutyryl-CoA hydrolase (EC 3.1.2.4). Genes: N332_14870 (A0A091QPX3)
  3-hydroxy-2-methylpropanoyl-CoA + H2O = 3-hydroxy-2-methylpropanoate + CoA + H(+) [RHEA:20888]
